AGORA2 Parapedobacter koreensis Jip14: Histidine metabolism
Organism: Parapedobacter koreensis Jip14
13 reactions and 13 genes.
Reactions are grouped by the subsystem they have in other AGORA2 strains.

reaction | equation | compartment | EC | gene rule | PMID
ATPPRT: ATP phosphoribosyltransferase | ATP + 5-Phospho-alpha-D-ribose 1-diphosphate => Diphosphate + 1-(5-Phosphoribosyl)-ATP | cytoplasm | 2.4.2.17 | Parapedobacter_koreensis_Jip14__.RAST.CDS.3447 | -
PRATPP: phosphoribosyl-ATP pyrophosphatase | H2O + 1-(5-Phosphoribosyl)-ATP => H+ + Diphosphate + 1-(5-Phosphoribosyl)-AMP | cytoplasm | 3.6.1.31 | Parapedobacter_koreensis_Jip14__.RAST.CDS.311 and Parapedobacter_koreensis_Jip14__.RAST.CDS.311 | -
PRAMPC: phosphoribosyl-AMP cyclohydrolase | H2O + 1-(5-Phosphoribosyl)-AMP => 1-(5-Phosphoribosyl)-5-[(5-phosphoribosylamino)methylideneamino]imidazole-4-carboxamide | cytoplasm | 3.5.4.19 | Parapedobacter_koreensis_Jip14__.RAST.CDS.311 and Parapedobacter_koreensis_Jip14__.RAST.CDS.311 | -
PRMICI: 1-(5-phosphoribosyl)-5-[(5-phosphoribosylamino)methylideneamino)imidazole-4-carboxamide isomerase | 1-(5-Phosphoribosyl)-5-[(5-phosphoribosylamino)methylideneamino]imidazole-4-carboxamide <=> 5-[(5-phospho-1-deoxyribulos-1-ylamino)methylideneamino]-1-(5-phosphoribosyl)imidazole-4-carboxamide | cytoplasm | 5.3.1.16 | Parapedobacter_koreensis_Jip14__.RAST.CDS.309 | -
IG3PS: Imidazole-glycerol-3-phosphate synthase | L-glutamine + 5-[(5-phospho-1-deoxyribulos-1-ylamino)methylideneamino]-1-(5-phosphoribosyl)imidazole-4-carboxamide => 5-Amino-1-(5-Phospho-D-ribosyl)imidazole-4-carboxamide + D-erythro-1-(Imidazol-4-yl)glycerol 3-phosphate + L-glutamate + H+ | cytoplasm | 2.4.2.- | Parapedobacter_koreensis_Jip14__.RAST.CDS.310 and Parapedobacter_koreensis_Jip14__.RAST.CDS.308 | -
IGPDH: imidazoleglycerol-phosphate dehydratase | D-erythro-1-(Imidazol-4-yl)glycerol 3-phosphate => H2O + 3-(Imidazol-4-yl)-2-oxopropyl phosphate | cytoplasm | 4.2.1.19 | Parapedobacter_koreensis_Jip14__.RAST.CDS.307 | -
HSTPTr: Histidinol-phosphate aminotransferase (EC 2.6.1.9) | 2-Oxoglutarate + L-Histidinol phosphate <=> L-glutamate + 3-(Imidazol-4-yl)-2-oxopropyl phosphate | cytoplasm | 2.6.1.9 | unknown gene and Parapedobacter_koreensis_Jip14__.RAST.CDS.306 | -
HISTP: histidinol-phosphatase | H2O + L-Histidinol phosphate => L-Histidinol + phosphate | cytoplasm | 3.1.3.15 | Parapedobacter_koreensis_Jip14__.RAST.CDS.307 | -
HISTDOX: L-histidinol:NAD+ oxidoreductase | L-Histidinol + NAD+ <=> H+ + L-Histidinal + NADH | cytoplasm | - | Parapedobacter_koreensis_Jip14__.RAST.CDS.3446 | -
HISTLOX: L-histidinal:NAD+ oxidoreductase | H2O + L-Histidinal + NAD+ => 2 H+ + L-histidine + NADH | cytoplasm | - | Parapedobacter_koreensis_Jip14__.RAST.CDS.3446 | -
HISD: Histidase | L-histidine => Ammonium + Urocanate | cytoplasm | 4.3.1.3 | Parapedobacter_koreensis_Jip14__.RAST.CDS.420 or Parapedobacter_koreensis_Jip14__.RAST.CDS.4318 | -
IMACTD: Imidazole Acetaldeyde Dehydrogenase | H2O + imidazole-4-acetaldehyde + NAD+ => 2 H+ + imidazol-4-ylacetate + NADH | cytoplasm | 1.2.1.3 | Parapedobacter_koreensis_Jip14__.RAST.CDS.480 or Parapedobacter_koreensis_Jip14__.RAST.CDS.1389 | -
INHINDH: iad[c] amidohydrolase | H2O + Indole-3-acetamide => indole-3-acetate + Ammonium | cytoplasm | 3.5.1.4 | Parapedobacter_koreensis_Jip14__.RAST.CDS.1124 | -

Genes: Parapedobacter_koreensis_Jip14__.RAST.CDS.3447, Parapedobacter_koreensis_Jip14__.RAST.CDS.420, Parapedobacter_koreensis_Jip14__.RAST.CDS.4318, Parapedobacter_koreensis_Jip14__.RAST.CDS.3446, Parapedobacter_koreensis_Jip14__.RAST.CDS.307, Parapedobacter_koreensis_Jip14__.RAST.CDS.306, Parapedobacter_koreensis_Jip14__.RAST.CDS.310, Parapedobacter_koreensis_Jip14__.RAST.CDS.308, Parapedobacter_koreensis_Jip14__.RAST.CDS.480, Parapedobacter_koreensis_Jip14__.RAST.CDS.1389, Parapedobacter_koreensis_Jip14__.RAST.CDS.1124, Parapedobacter_koreensis_Jip14__.RAST.CDS.311, Parapedobacter_koreensis_Jip14__.RAST.CDS.309